Organism: Anaerobacillus alkaliphilus. Proteins placed by automatic annotation (unreviewed entries).

Sub-pathway: XMP from xanthine
Step 1 of 1: xanthine phosphoribosyltransferase (EC 2.4.2.22). Genes: xpt (DS745_00050, A0A4Q0VWK2)
  XMP + diphosphate = xanthine + 5-phospho-alpha-D-ribose 1-diphosphate [RHEA:10800]

Pathway: XMP biosynthesis via salvage pathway (purine metabolism) in Anaerobacillus alkaliphilus.
